Pyridoxine 5'-phosphate biosynthesis in Planktothrix rubescens CCAP 1459/22

Class: Cofactor biosynthesis. Proteins placed by automatic annotation (unreviewed entries).

Sub-pathway: pyridoxine 5'-phosphate from D-erythrose 4-phosphate
Step 4 of 5: 4-hydroxythreonine-4-phosphate dehydrogenase (EC 1.1.1.262). Genes: pdxA (PLAN_100602, A0A6J7ZDK3)
  4-(phosphooxy)-L-threonine + NAD(+) = 3-amino-2-oxopropyl phosphate + CO2 + NADH [RHEA:32275]
Step 5 of 5: pyridoxine 5'-phosphate synthase (EC 2.6.99.2). Genes: pdxJ (PLAN_40878, A0A6J7ZNN8)
  3-amino-2-oxopropyl phosphate + 1-deoxy-D-xylulose 5-phosphate = pyridoxine 5'-phosphate + phosphate + 2 H2O + H(+) [RHEA:15265]
